Riboflavin/FAD biosynthesis in Gallaecimonas mangrovi HK-28

Genome GCF_003367375.1 (Gammaproteobacteria); 7 of 12 orthologous groups present.

- ribA, GTP cyclohydrolase II (COG0807; EC 3.5.4.25): DW350_RS03135 (WP_115717450.1, 370 aa), DW350_RS12015 (WP_115719096.1, 215 aa)
- RibD1, Diaminohydroxyphosphoribosylaminopyrimidine deaminase (COG0117; EC 3.5.4.26): DW350_RS03125 (WP_115717448.1, 361 aa)
- RibD2, 5-amino-6-(5-phosphoribosylamino)uracil reductase (COG1985; EC 1.1.1.193): DW350_RS03125 (WP_115717448.1, 361 aa)
- RibB, 3,4-dihydroxy-2-butanone 4-phosphate synthase (COG0108; EC 4.1.99.12): DW350_RS03135 (WP_115717450.1, 370 aa), DW350_RS03670 (WP_115717574.1, 221 aa)
- RibE, 6,7-dimethyl-8-ribityllumazine synthase (COG0054; EC 2.5.1.78): DW350_RS03140 (WP_115717452.1, 156 aa)
- RibC, Riboflavin synthase (COG0307; EC 2.5.1.9): DW350_RS03130 (WP_115717449.1, 216 aa), DW350_RS08185 (WP_115718392.1, 201 aa)
- RibF1, FAD synthase (COG0196; EC 2.7.7.2): DW350_RS02875 (WP_115717407.1, 314 aa)
Not found in this genome: gch3 (COG2429), ArfB (COG1402), RibCA (COG1731), RifK (COG1339), RibL (COG0615)
